A KEGG organism pathway
Organism: Dickeya dadantii 3937 (Prokaryotes > Bacteria > Enterobacteria > Dickeya)
Derived from the reference map by orthology, which does not show that the pathway is active here.

[Reaction sequence 1 (genes listed for only part of it)]
(1) D-Glyceraldehyde 3-phosphate + Pyruvate <=> 1-Deoxy-D-xylulose 5-phosphate. Pyruvate + D-Glyceraldehyde 3-phosphate <=> 1-Deoxy-D-xylulose 5-phosphate + CO2 (R05636, EC 2.2.1.7). Catalysed by 1-deoxy-D-xylulose-5-phosphate synthase: dxs (Dda3937_01960).
(2) 1-Deoxy-D-xylulose 5-phosphate => 2-C-Methyl-D-erythritol 4-phosphate. 2-C-Methyl-D-erythritol 4-phosphate + NADP+ <=> 1-Deoxy-D-xylulose 5-phosphate + NADPH + H+ (R05688, EC 1.1.1.267). Catalysed by 1-deoxy-D-xylulose-5-phosphate reductoisomerase: dxr (Dda3937_00883).
(3) 2-C-Methyl-D-erythritol 4-phosphate => 4-(Cytidine 5'-diphospho)-2-C-methyl-D-erythritol. 2-C-Methyl-D-erythritol 4-phosphate + CTP <=> 4-(Cytidine 5'-diphospho)-2-C-methyl-D-erythritol + Diphosphate (R05633, EC 2.7.7.60). Catalysed by 2-C-methyl-D-erythritol 4-phosphate cytidylyltransferase: ispD (Dda3937_03906).
(4) 4-(Cytidine 5'-diphospho)-2-C-methyl-D-erythritol => 2-Phospho-4-(cytidine 5'-diphospho)-2-C-methyl-D-erythritol. 4-(Cytidine 5'-diphospho)-2-C-methyl-D-erythritol + ATP <=> 2-Phospho-4-(cytidine 5'-diphospho)-2-C-methyl-D-erythritol + ADP (R05634, EC 2.7.1.148). Catalysed by 4-diphosphocytidyl-2-C-methyl-D-erythritol kinase: ispE (Dda3937_00035).
(5) 2-Phospho-4-(cytidine 5'-diphospho)-2-C-methyl-D-erythritol => 2-C-Methyl-D-erythritol 2,4-cyclodiphosphate. 2-Phospho-4-(cytidine 5'-diphospho)-2-C-methyl-D-erythritol <=> 2-C-Methyl-D-erythritol 2,4-cyclodiphosphate + CMP (R05637, EC 4.6.1.12). Catalysed by 2-C-methyl-D-erythritol 2,4-cyclodiphosphate synthase: ispF (Dda3937_03907).
(6) 2-C-Methyl-D-erythritol 2,4-cyclodiphosphate => 1-Hydroxy-2-methyl-2-butenyl 4-diphosphate. 2-C-Methyl-D-erythritol 2,4-cyclodiphosphate + 2 Reduced ferredoxin <=> 1-Hydroxy-2-methyl-2-butenyl 4-diphosphate + H2O + 2 Oxidized ferredoxin (R08689, EC 1.17.7.1). Catalysed by (E)-4-hydroxy-3-methylbut-2-enyl-diphosphate synthase: ispG (Dda3937_03705). Alternatively: 1-Hydroxy-2-methyl-2-butenyl 4-diphosphate + H2O + Oxidized flavodoxin <=> 2-C-Methyl-D-erythritol 2,4-cyclodiphosphate + Reduced flavodoxin (R10859, EC 1.17.7.3). Catalysed by (E)-4-hydroxy-3-methylbut-2-enyl-diphosphate synthase: ispG.
(7) 1-Hydroxy-2-methyl-2-butenyl 4-diphosphate => Isopentenyl diphosphate. 1-Hydroxy-2-methyl-2-butenyl 4-diphosphate + 2 Reduced ferredoxin + 2 H+ <=> Isopentenyl diphosphate + 2 Oxidized ferredoxin + H2O (R05884, EC 1.17.7.4). Catalysed by 4-hydroxy-3-methylbut-2-en-1-yl diphosphate reductase: ispH (Dda3937_01393).
(8) Isopentenyl diphosphate <=> Dimethylallyl diphosphate. Reaction R01123. No gene is listed for this step.

[Reaction sequence 2 (genes listed for only part of it)]
(1) Dimethylallyl diphosphate + Isopentenyl diphosphate => Geranyl diphosphate. Dimethylallyl diphosphate + Isopentenyl diphosphate <=> Diphosphate + Geranyl diphosphate (R01658, EC 2.5.1.1). Catalysed by farnesyl diphosphate synthase: ispA (Dda3937_01961).
(2) Geranyl diphosphate + Isopentenyl diphosphate => trans,trans-Farnesyl diphosphate. Geranyl diphosphate + Isopentenyl diphosphate <=> Diphosphate + trans,trans-Farnesyl diphosphate (R02003, EC 2.5.1.10). Catalysed by farnesyl diphosphate synthase: ispA.
(3) trans,trans-Farnesyl diphosphate + Isopentenyl diphosphate => Geranylgeranyl diphosphate. Reaction R02061. No gene is listed for this step.

[Further reactions]
trans-Anhydromevalonate 5-phosphate => Isopentenyl phosphate. trans-Anhydromevalonate 5-phosphate <=> Isopentenyl phosphate + CO2 (R12895, EC 4.1.1.126). Catalysed by flavin prenyltransferase: ubiX (Dda3937_00101).
1-Hydroxy-2-methyl-2-butenyl 4-diphosphate => Dimethylallyl diphosphate. Dimethylallyl diphosphate + 2 Oxidized ferredoxin + H2O <=> 1-Hydroxy-2-methyl-2-butenyl 4-diphosphate + 2 Reduced ferredoxin + 2 H+ (R08210, EC 1.17.7.4). Catalysed by 4-hydroxy-3-methylbut-2-en-1-yl diphosphate reductase: ispH.
trans,trans-Farnesyl diphosphate => di-trans,poly-cis-Undecaprenyl diphosphate. trans,trans-Farnesyl diphosphate + 8 Isopentenyl diphosphate <=> di-trans,poly-cis-Undecaprenyl diphosphate + 8 Diphosphate (R06447, EC 2.5.1.31). Catalysed by undecaprenyl diphosphate synthase: ispU (Dda3937_00884).
trans,trans-Farnesyl diphosphate => all-trans-Octaprenyl diphosphate. trans,trans-Farnesyl diphosphate + 5 Isopentenyl diphosphate <=> all-trans-Octaprenyl diphosphate + 5 Diphosphate (R09248, EC 2.5.1.90). Catalysed by octaprenyl-diphosphate synthase: ispB (Dda3937_03525).

This pathway is Terpenoid backbone biosynthesis - Dickeya dadantii 3937.
KEGG pathway ddd00900
Class: Metabolism > Metabolism of terpenoids and polyketides
